CC2D1B: predicted functional interactions
Reactome functional interaction network. Organism: Homo sapiens.

CC2D1B has a predicted functional interaction (classifier score) with CC2D1A (0.94), NFE2L3 (0.90).